7-cyano-7-deazaguanine biosynthesis in Amycolatopsis antarctica

Class: Purine metabolism. Proteins placed by automatic annotation (unreviewed entries).

Member: 6-carboxytetrahydropterin synthase (EC 4.1.2.50). Genes: CFN78_23830 (A0A263D024)
  7,8-dihydroneopterin 3'-triphosphate + H2O = 6-carboxy-5,6,7,8-tetrahydropterin + triphosphate + acetaldehyde + 2 H(+) [RHEA:27966]
Member: 7-carboxy-7-deazaguanine synthase (EC 4.3.99.3). Genes: queE (CFN78_23835, A0A263CXY0)
  6-carboxy-5,6,7,8-tetrahydropterin + H(+) = 7-carboxy-7-carbaguanine + NH4(+) [RHEA:27974]
